Polypeptide chain elongation in Scaptodrosophila lebanonensis

Class: Protein biosynthesis. Proteins placed by automatic annotation (unreviewed entries).

Other members. Genes: LOC115631139 (A0A6J2U7Z3)
